Cell cycle organisation > mitosis and meiosis > meiotic recombination > meiotic crossover > class II interference-insensitive crossover pathway > MUS81-independent pathway
Hordeum vulgare, MapMan bin assignment (PLAZA 5.0)

Identifier: 13.3.5.5.2.2
Parent bin: Cell cycle organisation > mitosis and meiosis > meiotic recombination > meiotic crossover > class II interference-insensitive crossover pathway
Child terms with annotated genes: Cell cycle organisation > mitosis and meiosis > meiotic recombination > meiotic crossover > class II interference-insensitive crossover pathway > MUS81-independent pathway > endonuclease (FAN1) (1); Cell cycle organisation > mitosis and meiosis > meiotic recombination > meiotic crossover > class II interference-insensitive crossover pathway > MUS81-independent pathway > meiotic crossover formation factor (FANCD2) (1); Cell cycle organisation > mitosis and meiosis > meiotic recombination > meiotic crossover > class II interference-insensitive crossover pathway > MUS81-independent pathway > crosslink repair helicase (HRQ1) (2)

Cell cycle organisation > mitosis and meiosis > meiotic recombination > meiotic crossover > class II interference-insensitive crossover pathway > MUS81-independent pathway > endonuclease (FAN1) (1):
- Horvu_MOREX_7H01G146400

Cell cycle organisation > mitosis and meiosis > meiotic recombination > meiotic crossover > class II interference-insensitive crossover pathway > MUS81-independent pathway > meiotic crossover formation factor (FANCD2) (1):
Horvu_MOREX_2H01G357800

Cell cycle organisation > mitosis and meiosis > meiotic recombination > meiotic crossover > class II interference-insensitive crossover pathway > MUS81-independent pathway > crosslink repair helicase (HRQ1) (2):
Horvu_MOREX_2H01G216900, Horvu_MOREX_4H01G485900
